Organism: Actinosynnema mirum DSM 43827. Proteins placed by automatic annotation (unreviewed entries).

Sub-pathway: L-ectoine from L-aspartate 4-semialdehyde
Step 1 of 3: diaminobutyrate--2-oxoglutarate transaminase (EC 2.6.1.76). Genes: Amir_2022 (C6WFN4), Amir_4204 (C6WHE0)
  L-2,4-diaminobutanoate + 2-oxoglutarate = L-aspartate 4-semialdehyde + L-glutamate [RHEA:11160]

Pathway: ectoine biosynthesis (amine and polyamine biosynthesis) in Actinosynnema mirum DSM 43827.
